One carbon pool by folate - Methylocaldum szegediense
KEGG pathway msze00670
Organism: Methylocaldum szegediense (Prokaryotes > Bacteria > other Gammaproteobacteria > Methylocaldum)
The steps and any description are KEGG's general ones. This genome's genes are matched to them by orthology.
Class: Metabolism > Metabolism of cofactors and vitamins

[C1-unit interconversion, prokaryotes (module M00140, complete in this genome)]
(1) Tetrahydrofolate <=> 5,10-Methylenetetrahydrofolate. 5,10-Methylenetetrahydrofolate + Glycine + H2O <=> Tetrahydrofolate + L-Serine (R00945, EC 2.1.2.1). Catalysed by glycine hydroxymethyltransferase: glyA (MSZNOR_0957).
(2) 5,10-Methylenetetrahydrofolate <=> 5,10-Methenyltetrahydrofolate. 5,10-Methylenetetrahydrofolate + NADP+ <=> 5,10-Methenyltetrahydrofolate + NADPH (R01220, EC 1.5.1.5). Catalysed by methylenetetrahydrofolate/methylenetetrahydromethanopterin dehydrogenase (NADP+): mtdA (MSZNOR_0597).
(3) 5,10-Methenyltetrahydrofolate <=> 10-Formyltetrahydrofolate. 5,10-Methenyltetrahydrofolate + H2O <=> 10-Formyltetrahydrofolate + H+ (R01655, EC 3.5.4.9). Catalysed by methenyltetrahydrofolate cyclohydrolase: fchA (MSZNOR_0598).
(4) 10-Formyltetrahydrofolate <=> Tetrahydrofolate. Tetrahydrofolate + Formate + ATP <=> ADP + Orthophosphate + 10-Formyltetrahydrofolate (R00943, EC 6.3.4.3). Catalysed by formate--tetrahydrofolate ligase: fhs (MSZNOR_1367).

[Methionine degradation (module M00035, partly present)]
(1) L-Methionine => S-Adenosyl-L-methionine. Orthophosphate + Diphosphate + S-Adenosyl-L-methionine <=> ATP + L-Methionine + H2O (R00177, EC 2.5.1.6). Catalysed by S-adenosylmethionine synthetase: metK (MSZNOR_3153), metK (MSZNOR_3381).
(2) S-Adenosyl-L-methionine => S-Adenosyl-L-homocysteine. Reaction R04858. No gene is listed for this step.
(3) S-Adenosyl-L-homocysteine => L-Homocysteine. S-Adenosyl-L-homocysteine + H2O <=> Adenosine + L-Homocysteine (R00192, EC 3.13.2.1). Catalysed by adenosylhomocysteinase: ahcY (MSZNOR_3151).
(4) L-Serine + L-Homocysteine => L-Cystathionine. Reaction R01290. No gene is listed for this step.

[Further reactions]
* 5-Methyltetrahydrofolate <=> Tetrahydrofolate. 5-Methyltetrahydrofolate + L-Homocysteine <=> Tetrahydrofolate + L-Methionine (R00946, EC 2.1.1.13). Catalysed by 5-methyltetrahydrofolate--homocysteine methyltransferase: metH (MSZNOR_1457).
* Tetrahydrofolate <=> 5,10-Methylenetetrahydrofolate. [Protein]-S8-aminomethyldihydrolipoyllysine + Tetrahydrofolate <=> Dihydrolipoylprotein + 5,10-Methylenetetrahydrofolate + Ammonia (R04125, EC 2.1.2.10). Catalysed by glycine cleavage system T protein (aminomethyltransferase): gcvT (MSZNOR_2553).
* 5,10-Methylenetetrahydrofolate <=> Dihydrofolate. dUMP + 5,10-Methylenetetrahydrofolate <=> Dihydrofolate + dTMP (R02101, EC 2.1.1.45). Catalysed by thymidylate synthase: thyA (MSZNOR_3113).
* Dihydrofolate <=> Tetrahydrofolate. Tetrahydrofolate + NAD+ <=> Dihydrofolate + NADH + H+ (R00936, EC 1.5.1.3). Catalysed by dihydrofolate reductase: dhfrIII (MSZNOR_3109).
* Dihydrofolate <=> Tetrahydrofolate. Tetrahydrofolate + NADP+ <=> Dihydrofolate + NADPH + H+ (R00939, EC 1.5.1.3). Catalysed by dihydrofolate reductase: dhfrIII.
* 5,10-Methylenetetrahydrofolate => 5-Methyltetrahydrofolate. 5-Methyltetrahydrofolate + NAD+ <=> 5,10-Methylenetetrahydrofolate + NADH + H+ (R07168, EC 1.5.1.54). Catalysed by methylenetetrahydrofolate reductase (NADH): metF (MSZNOR_3150).
* 5,10-Methenyltetrahydrofolate => Folinic acid. Folinic acid <=> 5,10-Methenyltetrahydrofolate + H2O (R02300, EC 2.1.2.10). Catalysed by glycine cleavage system T protein (aminomethyltransferase): gcvT.
* 10-Formyltetrahydrofolate <=> Tetrahydrofolate. 10-Formyltetrahydrofolate + 1-(5'-Phosphoribosyl)-5-amino-4-imidazolecarboxamide <=> Tetrahydrofolate + 1-(5'-Phosphoribosyl)-5-formamido-4-imidazolecarboxamide (R04560, EC 2.1.2.3). Catalysed by phosphoribosylaminoimidazolecarboxamide formyltransferase / IMP cyclohydrolase: purH (MSZNOR_2544).
* Folate => Tetrahydrofolate. Tetrahydrofolate + 2 NAD+ <=> Folate + 2 NADH + 2 H+ (R00937, EC 1.5.1.3). Catalysed by dihydrofolate reductase: dhfrIII.
* Folate => Tetrahydrofolate. Tetrahydrofolate + 2 NADP+ <=> Folate + 2 NADPH + 2 H+ (R00940, EC 1.5.1.3). Catalysed by dihydrofolate reductase: dhfrIII.
* Folate <=> Dihydrofolate. Dihydrofolate + NAD+ <=> Folate + NADH + H+ (R02235, EC 1.5.1.3). Catalysed by dihydrofolate reductase: dhfrIII.
* Folate <=> Dihydrofolate. Dihydrofolate + NADP+ <=> Folate + NADPH + H+ (R02236, EC 1.5.1.3). Catalysed by dihydrofolate reductase: dhfrIII.

[Other genes on the map]
* gcvPA (MSZNOR_3002): putative glycine dehydrogenase (decarboxylating) subunit 1 [K00282; EC 1.4.4.2]
* gcvPB (MSZNOR_3001): putative glycine dehydrogenase (decarboxylating) subunit 2 [K00283; EC 1.4.4.2]
* lpd (MSZNOR_3812): lipoamide dehydrogenase [K00382; EC 1.8.1.4]
* gcvH (MSZNOR_3003): glycine cleavage system H protein [K02437]

[Modules complete in this genome]
* C1-unit interconversion, prokaryotes (M00140)
* Glycine cleavage system (M00621)
